N-Glycan biosynthesis - Acropora millepora
KEGG pathway amil00510
Organism: Acropora millepora (Eukaryotes > Animals > other Eumetazoa > Cnidarians)
Derived from the reference map by orthology, which does not show that the pathway is active here.
Class: Metabolism > Glycan biosynthesis and metabolism

N-glycans or asparagine-linked glycans are major constituents of glycoproteins in eukaryotes. N-glycans are covalently attached to asparagine with the consensus sequence of Asn-X-Ser/Thr by an N-glycosidic bond, GlcNAc b1- Asn. Biosynthesis of N-glycans begins on the cytoplasmic face of the ER membrane with the transferase reaction of UDP-GlcNAc and the lipid-like precursor P-Dol (dolichol phosphate) to generate GlcNAc a1- PP-Dol. After sequential addition of monosaccharides by ALG glycosyltransferases, the N-glycan precursor is attached by the OST (oligosaccharyltransferase) complex to the polypeptide chain that is being synthesized and translocated through the ER membrane. The protein-bound N-glycan precursor is subsequently trimmed, extended, and modified in the ER and Golgi by a complex series of reactions catalyzed by membrane-bound glycosidases and glycosyltransferases. N-glycans thus synthesized are classified into three types: high-mannose type, complex type, and hybrid type. Defects in N-glycan biosynthesis lead to a variety of human diseases known as congenital disorders of glycosylation.

N-glycan precursor biosynthesis (module M00055, complete in this genome):
(1) Dolichyl phosphate => N-Acetyl-D-glucosaminyldiphosphodolichol. UDP-N-acetyl-alpha-D-glucosamine + Dolichyl phosphate <=> UMP + N-Acetyl-D-glucosaminyldiphosphodolichol (R05969, EC 2.7.8.15). Catalysed by UDP-N-acetylglucosamine--dolichyl-phosphate N-acetylglucosaminephosphotransferase: 114969892.
(2) N-Acetyl-D-glucosaminyldiphosphodolichol => N,N'-Chitobiosyldiphosphodolichol. UDP-N-acetyl-D-glucosamine + N-Acetyl-D-glucosaminyldiphosphodolichol <=> UDP + N,N'-Chitobiosyldiphosphodolichol (R05970, EC 2.4.1.141). Catalysed by beta-1,4-N-acetylglucosaminyltransferase: 114975940; beta-1,4-N-acetylglucosaminyltransferase: 114952951.
(3) N,N'-Chitobiosyldiphosphodolichol => (GlcNAc)2 (Man)1 (PP-Dol)1. GDP-D-mannose + N,N'-Chitobiosyldiphosphodolichol <=> GDP + G00003 (R05972, EC 2.4.1.142). Catalysed by beta-1,4-mannosyltransferase: 114959309.
(4) (GlcNAc)2 (Man)1 (PP-Dol)1 => (GlcNAc)2 (Man)2 (PP-Dol)1. GDP-D-mannose + G00003 <=> GDP + G00004 (R05973, EC 2.4.1.132). Catalysed by alpha-1,3/alpha-1,6-mannosyltransferase: 114952865.
(5) (GlcNAc)2 (Man)2 (PP-Dol)1 => (GlcNAc)2 (Man)3 (PP-Dol)1. GDP-D-mannose + G00004 <=> GDP + G00005 (R06238, EC 2.4.1.257). Catalysed by alpha-1,3/alpha-1,6-mannosyltransferase: 114952865.
(6) (GlcNAc)2 (Man)3 (PP-Dol)1 => (GlcNAc)2 (Man)4 (PP-Dol)1. G00005 + GDP-D-mannose <=> G10526 + GDP (R06127, EC 2.4.1.131). Catalysed by alpha-1,2-mannosyltransferase: 114968730.
(7) (GlcNAc)2 (Man)4 (PP-Dol)1 => (GlcNAc)2 (Man)5 (PP-Dol)1. G10526 + GDP-D-mannose <=> G00006 + GDP (R06128, EC 2.4.1.131). Catalysed by alpha-1,2-mannosyltransferase: 114968730.
(8) (GlcNAc)2 (Man)5 (PP-Dol)1 => (GlcNAc)2 (Man)6 (PP-Dol)1. Dolichyl phosphate D-mannose + G00006 <=> Dolichyl phosphate + G10595 (R06258, EC 2.4.1.258). Catalysed by alpha-1,3-mannosyltransferase: 114965518.
(9) (GlcNAc)2 (Man)6 (PP-Dol)1 => (GlcNAc)2 (Man)7 (PP-Dol)1. Dolichyl phosphate D-mannose + G10595 <=> Dolichyl phosphate + G10596 (R06259, EC 2.4.1.259). Catalysed by alpha-1,2-mannosyltransferase: 114951882.
(10) (GlcNAc)2 (Man)7 (PP-Dol)1 => (GlcNAc)2 (Man)8 (PP-Dol)1. Dolichyl phosphate D-mannose + G10596 <=> Dolichyl phosphate + G10597 (R06260, EC 2.4.1.260). Catalysed by alpha-1,6-mannosyltransferase: 114946922.
(11) (GlcNAc)2 (Man)8 (PP-Dol)1 => (GlcNAc)2 (Man)9 (PP-Dol)1. Dolichyl phosphate D-mannose + G10597 <=> Dolichyl phosphate + G00007 (R06261, EC 2.4.1.261). Catalysed by alpha-1,2-mannosyltransferase: 114951882.
(12) From the substrate of step 1: Dolichyl phosphate => Dolichyl beta-D-glucosyl phosphate. UDP-glucose + Dolichyl phosphate <=> UDP + Dolichyl beta-D-glucosyl phosphate (R01005, EC 2.4.1.117). Catalysed by dolichyl-phosphate beta-glucosyltransferase: 114948601, 114975125.
(13) Dolichyl beta-D-glucosyl phosphate + (GlcNAc)2 (Man)9 (PP-Dol)1 => (Glc)1 (GlcNAc)2 (Man)9 (PP-Dol)1. Dolichyl D-glucosyl phosphate + G00007 <=> Dolichyl phosphate + G10598 (R06262, EC 2.4.1.267). Catalysed by alpha-1,3-glucosyltransferase: 114971888.
(14) (Glc)1 (GlcNAc)2 (Man)9 (PP-Dol)1 => (Glc)2 (GlcNAc)2 (Man)9 (PP-Dol)1. Dolichyl D-glucosyl phosphate + G10598 <=> Dolichyl phosphate + G10599 (R06263, EC 2.4.1.265). Catalysed by alpha-1,3-glucosyltransferase: 114976786.
(15) (Glc)2 (GlcNAc)2 (Man)9 (PP-Dol)1 => (Glc)3 (GlcNAc)2 (Man)9 (PP-Dol)1. Dolichyl D-glucosyl phosphate + G10599 <=> Dolichyl phosphate + G00008 (R06264, EC 2.4.1.256). Catalysed by alpha-1,2-glucosyltransferase: 114969054.

N-glycan precursor trimming (module M00073, complete in this genome):
(1) (Glc)3 (GlcNAc)2 (Man)9 (Asn)1 => (Glc)2 (GlcNAc)2 (Man)9 (Asn)1. H2O + G00009 <=> beta-D-Glucose + G00171 (R05979, EC 3.2.1.106). Catalysed by mannosyl-oligosaccharide glucosidase: 114960255.
(2) (Glc)2 (GlcNAc)2 (Man)9 (Asn)1 => (Glc)1 (GlcNAc)2 (Man)9 (Asn)1. H2O + G00171 <=> D-Glucose + G00010 (R05980, EC 3.2.1.207). Catalysed by mannosyl-oligosaccharide alpha-1,3-glucosidase: 114967227.
(3) (Glc)1 (GlcNAc)2 (Man)9 (Asn)1 => (GlcNAc)2 (Man)9 (Asn)1. H2O + G00010 <=> D-Glucose + G00011 (R05981, EC 3.2.1.207). Catalysed by mannosyl-oligosaccharide alpha-1,3-glucosidase: 114967227.
(4) (GlcNAc)2 (Man)9 (Asn)1 => (GlcNAc)2 (Man)8 (Asn)1. H2O + G00011 <=> D-Mannose + G10694 (R06722, EC 3.2.1.209). Catalysed by endoplasmic reticulum Man9GlcNAc2 1,2-alpha-mannosidase: 114946959.
(5) (GlcNAc)2 (Man)8 (Asn)1 => (GlcNAc)2 (Man)5 (Asn)1. G10694 + 3 H2O <=> G00012 + 3 D-Mannose (R12479, EC 3.2.1.113). Catalysed by mannosyl-oligosaccharide alpha-1,2-mannosidase: 114954647, 114954655.

N-glycan biosynthesis, complex type (module M00075, partly present):
(1) (GlcNAc)3 (Man)5 (Asn)1 => (GlcNAc)3 (Man)3 (Asn)1. G00013 + 2 H2O <=> G00014 + 2 alpha-D-Mannose (R05984, EC 3.2.1.114). Catalysed by alpha-mannosidase II: 114961754.
(2) (GlcNAc)3 (Man)3 (Asn)1 => (GlcNAc)4 (Man)3 (Asn)1. UDP-N-acetyl-D-glucosamine + G00014 <=> UDP + G00015 (R05985, EC 2.4.1.143). Catalysed by alpha-1,6-mannosyl-glycoprotein beta-1,2-N-acetylglucosaminyltransferase: 114956745, 114958098.
(3) (GlcNAc)4 (Man)3 (Asn)1 => (GlcNAc)5 (Man)3 (Asn)1. Reaction R05986. No gene is listed for this step.
(4) From the product of step 2: (GlcNAc)4 (Man)3 (Asn)1 => (GlcNAc)5 (Man)3 (Asn)1. UDP-N-acetyl-D-glucosamine + G00015 <=> UDP + G00020 (R05987, EC 2.4.1.145). Catalysed by alpha-1,3-mannosylglycoprotein beta-1,4-N-acetylglucosaminyltransferase A/B: 114970391.
(5) (GlcNAc)5 (Man)3 (Asn)1 => (GlcNAc)6 (Man)3 (Asn)1. UDP-N-acetyl-D-glucosamine + G00020 <=> UDP + G00021 (R05991, EC 2.4.1.155). Catalysed by alpha-1,3(6)-mannosylglycoprotein beta-1,6-N-acetyl-glucosaminyltransferase: 114954488, 114954490, 114957136, 114961709, 114961740, 122958264.
(6) (GlcNAc)6 (Man)3 (Asn)1 => (GlcNAc)7 (Man)3 (Asn)1. UDP-N-acetyl-D-glucosamine + G00021 <=> UDP + G00022 (R05992, EC 2.4.1.201). Catalysed by alpha-1,3-mannosylglycoprotein beta-1,4-N-acetylglucosaminyltransferase C: 114947664, 114949509, 114959622, 114969084, 114969085, 114969910, 114971341, 122947598, 122947995, 122960075, 122960483, 122961898, 122961899.
(7) From the product of step 2: (GlcNAc)4 (Man)3 (Asn)1 => Core fucose. GDP-L-fucose + G00015 <=> GDP + Core fucose (R05988, EC 2.4.1.68). Catalysed by glycoprotein 6-alpha-L-fucosyltransferase: 114957164.
(8) Core fucose => (Gal)2 (GlcNAc)4 (LFuc)1 (Man)3 (Asn)1. Reaction R05989. No gene is listed for this step.
(9) (Gal)2 (GlcNAc)4 (LFuc)1 (Man)3 (Asn)1 => DS 3. Reaction R05990. No gene is listed for this step.

Further reactions:
* (Glc)3 (GlcNAc)2 (Man)9 (PP-Dol)1 + Protein asparagine => Dolichyl diphosphate + (Glc)3 (GlcNAc)2 (Man)9 (Asn)1. Protein asparagine + G00008 <=> Dolichyl diphosphate + G00009 (R05976, EC 2.4.99.18). Catalysed by dolichyl-diphosphooligosaccharide---protein glycosyltransferase: 114963893, 114964901, 122964704; dolichyl-diphosphooligosaccharide---protein glycosyltransferase subunit 1 (ribophorin I): 114959830; dolichyl-diphosphooligosaccharide---protein glycosyltransferase subunit 2 (ribophorin II): 114961235; dolichyl-diphosphooligosaccharide---protein glycosyltransferase subunit DAD1/OST2: 114965088; dolichyl-diphosphooligosaccharide---protein glycosyltransferase subunit DDOST/WBP1: 114951178; dolichyl-diphosphooligosaccharide---protein glycosyltransferase subunit MAGT1/TUSC3: 114971852; oligosaccharyltransferase complex subunit OSTC: 114976587; transmembrane protein 258: 114971302; dolichyl-diphosphooligosaccharide--protein glycosyltransferase subunit KCP2: 114961871.
* Dolichol => Dolichyl phosphate. CTP + Dolichol <=> CDP + Dolichyl phosphate (R01018, EC 2.7.1.108). Catalysed by dolichol kinase: 114953809.
* GDP-mannose + Dolichyl phosphate => Dolichyl phosphate D-mannose. GDP-mannose + Dolichyl phosphate <=> GDP + Dolichyl phosphate D-mannose (R01009, EC 2.4.1.83). Catalysed by dolichol-phosphate mannosyltransferase: 114960825; dolichol phosphate-mannose biosynthesis regulatory protein: 114975763; dolichol-phosphate mannosyltransferase subunit 3: 114969494.
* (GlcNAc)2 (Man)5 (Asn)1 => (GlcNAc)3 (Man)5 (Asn)1. UDP-N-acetyl-D-glucosamine + G00012 <=> UDP + G00013 (R05983, EC 2.4.1.101). Catalysed by alpha-1,3-mannosyl-glycoprotein beta-1,2-N-acetylglucosaminyltransferase: 114947271, 114974165, 122952969.
* Dolichyl diphosphate => Dolichyl phosphate. Dolichyl diphosphate + H2O <=> Dolichyl phosphate + Orthophosphate (R01004, EC 3.6.1.43). Catalysed by dolichyldiphosphatase: 114953031.
* Polyprenol => Dolichol. Dolichol + NADP+ <=> Polyprenol + NADPH + H+ (R12299, EC 1.3.1.94). Catalysed by 3-oxo-5-alpha-steroid 4-dehydrogenase 3 / polyprenol reductase: 114975743, 122961971.
* Polyprenol => ditrans,polycis-Polyprenal. Polyprenol + NAD+ <=> ditrans,polycis-Polyprenal + NADH + H+ (R13402, EC 1.1.1.441). Catalysed by polyprenol dehydrogenase [NAD(P)H]: 114971589, 114971608.
* ditrans,polycis-Polyprenal => Dolichal. Dolichal + NADP+ <=> ditrans,polycis-Polyprenal + NADPH + H+ (R13444, EC 1.3.1.94). Catalysed by 3-oxo-5-alpha-steroid 4-dehydrogenase 3 / polyprenol reductase: 114975743, 122961971.
* Dolichal => Dolichol. Dolichol + NADP+ <=> Dolichal + NADPH + H+ (R13403, EC 1.1.1.441). Catalysed by polyprenol dehydrogenase [NAD(P)H]: 114971589, 114971608.

Interactions and regulation (reference wiring, genes placed by orthology):
* 114946959 [MAN1B] is linked to 114954647 [MAN1A_C]/114954655 [MAN1A_C] (relation type not given).
* 114954647 [MAN1A_C]/114954655 [MAN1A_C] is linked to 114947271 [MGAT1]/114974165 [MGAT1]/122952969 [MGAT1] (relation type not given).

Modules complete in this genome:
* N-glycan precursor biosynthesis (M00055)
* N-glycosylation by oligosaccharyltransferase (M00072)
* N-glycan precursor trimming (M00073)
